A KEGG organism pathway
Organism: Styela clava (leathery sea squirt) (Eukaryotes > Animals > other Chordates > Tunicates)
Derived from the reference map by orthology, which does not show that the pathway is active here.

Reaction sequence 1:
1) L-Methionine => S-Adenosyl-L-methionine. Orthophosphate + Diphosphate + S-Adenosyl-L-methionine <=> ATP + L-Methionine + H2O (R00177, EC 2.5.1.6). Catalysed by S-adenosylmethionine synthetase: 120347189, 120347374.
2) S-Adenosyl-L-methionine => S-Adenosyl-L-homocysteine. S-Adenosyl-L-methionine + DNA cytosine <=> S-Adenosyl-L-homocysteine + 5-Methylcytosine in DNA (R04858, EC 2.1.1.37). Catalysed by DNA (cytosine-5)-methyltransferase 1: 120346783; DNA (cytosine-5)-methyltransferase 3: 120332857; DNA (cytosine-5)-methyltransferase 3B: 120342121.
3) S-Adenosyl-L-homocysteine => L-Homocysteine. S-Adenosyl-L-homocysteine + H2O <=> Adenosine + L-Homocysteine (R00192, EC 3.13.2.1). Catalysed by adenosylhomocysteinase: 120338810, 120346444, 120348348.
4) L-Serine + L-Homocysteine => L-Cystathionine. L-Serine + L-Homocysteine <=> L-Cystathionine + H2O (R01290, EC 4.2.1.22). Catalysed by cystathionine beta-synthase: 120326886.

Reaction sequence 2 (genes listed for only part of it):
1) L-Methionine => S-Adenosyl-L-methionine. Reaction R00177 (120347189, 120347374), as in step 1 of reaction sequence 1.
2) S-Adenosyl-L-methionine => S-Adenosylmethioninamine. S-Adenosyl-L-methionine + H+ <=> S-Adenosylmethioninamine + CO2 (R00178, EC 4.1.1.50). Catalysed by S-adenosylmethionine decarboxylase: 120347781.
3) S-Adenosylmethioninamine => 5'-Methylthioadenosine. S-Adenosylmethioninamine + Putrescine <=> 5'-Methylthioadenosine + Spermidine (R01920, EC 2.5.1.16). Catalysed by spermidine synthase: 120329068.
4) 5'-Methylthioadenosine => 5-Methylthio-D-ribose. Reaction R01401. No gene is listed for this step.
5) 5-Methylthio-D-ribose => S-Methyl-5-thio-D-ribose 1-phosphate. Reaction R04143. No gene is listed for this step.
- Alternative to steps 4-5: 5'-Methylthioadenosine => S-Methyl-5-thio-D-ribose 1-phosphate. 5'-Methylthioadenosine + Orthophosphate <=> Adenine + S-Methyl-5-thio-D-ribose 1-phosphate (R01402, EC 2.4.2.28). Catalysed by 5'-methylthioadenosine phosphorylase: 120346770; purine-nucleoside/S-methyl-5'-thioadenosine phosphorylase / adenosine deaminase: 120332482.
6) S-Methyl-5-thio-D-ribose 1-phosphate <=> S-Methyl-5-thio-D-ribulose 1-phosphate (R04420, EC 5.3.1.23). Catalysed by methylthioribose-1-phosphate isomerase: 120334217.
7) S-Methyl-5-thio-D-ribulose 1-phosphate => 2,3-Diketo-5-methylthiopentyl-1-phosphate. S-Methyl-5-thio-D-ribulose 1-phosphate <=> 2,3-Diketo-5-methylthiopentyl-1-phosphate + H2O (R07392, EC 4.2.1.109). Catalysed by methylthioribulose-1-phosphate dehydratase: 120334342.
8) 2,3-Diketo-5-methylthiopentyl-1-phosphate => 2-Hydroxy-3-keto-5-methylthiopentenyl-1-phosphate. Reaction R07393. No gene is listed for this step.
9) 2-Hydroxy-3-keto-5-methylthiopentenyl-1-phosphate => 1,2-Dihydroxy-5-(methylthio)pent-1-en-3-one. Reaction R07394. No gene is listed for this step.
10) 1,2-Dihydroxy-5-(methylthio)pent-1-en-3-one => 4-Methylthio-2-oxobutanoic acid. 1,2-Dihydroxy-5-(methylthio)pent-1-en-3-one + Oxygen <=> 4-Methylthio-2-oxobutanoic acid + Formate (R07364, EC 1.13.11.54). Catalysed by 1,2-dihydroxy-3-keto-5-methylthiopentene dioxygenase: 120337882.
11) 4-Methylthio-2-oxobutanoic acid => L-Methionine. 4-Methylthio-2-oxobutanoic acid + L-Glutamate <=> L-Methionine + 2-Oxoglutarate (R07396, EC 2.6.1.5). Catalysed by tyrosine aminotransferase: 120347889.

Further reactions:
- L-Cystathionine => L-Homocysteine. L-Cystathionine + H2O <=> L-Homocysteine + Ammonia + Pyruvate (R01286, EC 4.4.1.13). Catalysed by kynurenine---oxoglutarate transaminase / cysteine-S-conjugate beta-lyase / glutamine---phenylpyruvate transaminase: 120345062.
- L-Homocysteine => L-Methionine. 5-Methyltetrahydrofolate + L-Homocysteine <=> Tetrahydrofolate + L-Methionine (R00946, EC 2.1.1.13). Catalysed by 5-methyltetrahydrofolate--homocysteine methyltransferase: 120338414, 120344035.
- L-Cystathionine <=> L-Cysteine. L-Cystathionine + H2O <=> L-Cysteine + Ammonia + 2-Oxobutanoate (R01001, EC 4.4.1.1). Catalysed by cystathionine gamma-lyase: 120336122.
- O-Acetyl-L-serine + Hydrogen sulfide => L-Cysteine. O-Acetyl-L-serine + Hydrogen sulfide <=> L-Cysteine + Acetate (R00897, EC 2.5.1.47). Catalysed by cysteine synthase: 120331674.
- S-Adenosylmethioninamine => 5'-Methylthioadenosine. S-Adenosylmethioninamine + Spermidine <=> 5'-Methylthioadenosine + Spermine (R02869, EC 2.5.1.22). Catalysed by spermine synthase: 120331198, 120331225, 120331244, 120331254, 120331256, 120331395, 120343898, 120345154, 120345155.
- 1,2-Dihydroxy-5-(methylthio)pent-1-en-3-one => 3-(Methylthio)propanoate. 1,2-Dihydroxy-5-(methylthio)pent-1-en-3-one + Oxygen <=> 3-(Methylthio)propanoate + Formate + CO (R07363, EC 1.13.11.53). Catalysed by 1,2-dihydroxy-3-keto-5-methylthiopentene dioxygenase: 120337882.
- L-Homocysteine => L-Methionine. Betaine + L-Homocysteine <=> N,N-Dimethylglycine + L-Methionine (R02821, EC 2.1.1.5). Catalysed by betaine-homocysteine S-methyltransferase: 120326246, 120327870, 120328505, 120328506, 120328890.
- L-Homocysteine => L-Methionine. S-Methyl-L-methionine + L-Homocysteine <=> 2 L-Methionine (R11063, EC 2.1.1.10). Catalysed by homocysteine S-methyltransferase: 120345670.
- 2-Oxobutanoate <=> (S)-2-Aminobutanoate. (S)-2-Aminobutanoate + 2-Oxoglutarate <=> 2-Oxobutanoate + L-Glutamate (R10991, EC 2.6.1.42). Catalysed by branched-chain amino acid aminotransferase: 120345385.
- (S)-2-Aminobutanoate => gamma-L-Glutamyl-L-2-aminobutyrate. ATP + L-Glutamate + (S)-2-Aminobutanoate <=> ADP + Orthophosphate + gamma-L-Glutamyl-L-2-aminobutyrate (R10993, EC 6.3.2.2). Catalysed by glutamate---cysteine ligase catalytic subunit: 120331477, 120331518; glutamate---cysteine ligase regulatory subunit: 120344013.
- gamma-L-Glutamyl-L-2-aminobutyrate => Ophthalmate. ATP + gamma-L-Glutamyl-L-2-aminobutyrate + Glycine <=> ADP + Orthophosphate + Ophthalmate (R10994, EC 6.3.2.3). Catalysed by glutathione synthase: 120327084, 120327101, 120341093.
- 2-Oxobutanoate <=> (S)-2-Aminobutanoate. L-Alanine + 2-Oxobutanoate <=> Pyruvate + (S)-2-Aminobutanoate (R10992, EC 2.6.1.44). Catalysed by alanine-glyoxylate transaminase / (R)-3-amino-2-methylpropionate-pyruvate transaminase: 120326226, 120341470.
- L-Cysteine <=> Pyruvate. L-Cysteine + H2O <=> Hydrogen sulfide + Pyruvate + Ammonia (R00782, EC 4.4.1.1, 4.4.1.13). Catalysed by kynurenine---oxoglutarate transaminase / cysteine-S-conjugate beta-lyase / glutamine---phenylpyruvate transaminase: 120345062; cystathionine gamma-lyase: 120336122.
- L-Cysteine => 3-Sulfino-L-alanine. L-Cysteine + Oxygen <=> 3-Sulfino-L-alanine (R00893, EC 1.13.11.20). Catalysed by cysteine dioxygenase: 120332958, 120333000.
- 3-Sulfino-L-alanine => 3-Sulfinylpyruvate. 3-Sulfino-L-alanine + 2-Oxoglutarate <=> 3-Sulfinylpyruvate + L-Glutamate (R02619, EC 2.6.1.1). Catalysed by aspartate aminotransferase, cytoplasmic: 120347190; aspartate aminotransferase, mitochondrial: 120334175.
- Mercaptopyruvate => 3-Mercaptolactate. 3-Mercaptolactate + NAD+ <=> Mercaptopyruvate + NADH + H+ (R03104, EC 1.1.1.27). Catalysed by L-lactate dehydrogenase: 120330899.
- L-Cysteine <=> Mercaptopyruvate. L-Cysteine + 2-Oxoglutarate <=> Mercaptopyruvate + Glutamate (R00896, EC 2.6.1.1). Catalysed by aspartate aminotransferase, cytoplasmic: 120347190; aspartate aminotransferase, mitochondrial: 120334175.
- L-Cysteate <=> 3-Sulfopyruvate. L-Cysteate + 2-Oxoglutarate <=> 3-Sulfopyruvate + L-Glutamate (R02433, EC 2.6.1.1). Catalysed by aspartate aminotransferase, cytoplasmic: 120347190; aspartate aminotransferase, mitochondrial: 120334175.
- D-Cysteine => Pyruvate. D-Cysteine + H2O <=> Hydrogen sulfide + Ammonia + Pyruvate (R01874, EC 4.4.1.15). Catalysed by D-cysteine desulfhydrase: 120332755, 120339905, 120343019, 120346277.
- L-Cystine => Thiocysteine. L-Cystine + H2O <=> Pyruvate + Ammonia + Thiocysteine (R02408, EC 4.4.1.1, 4.4.1.13). Catalysed by kynurenine---oxoglutarate transaminase / cysteine-S-conjugate beta-lyase / glutamine---phenylpyruvate transaminase: 120345062; cystathionine gamma-lyase: 120336122.
- L-Serine => Dehydroalanine. L-Serine <=> Dehydroalanine + H2O (R00590, EC 4.3.1.17). Catalysed by L-serine/L-threonine ammonia-lyase: 120327216.
- O-Phospho-L-serine <=> 3-Phosphonooxypyruvate. O-Phospho-L-serine + 2-Oxoglutarate <=> 3-Phosphonooxypyruvate + L-Glutamate (R04173, EC 2.6.1.52). Catalysed by phosphoserine aminotransferase: 120337864.
- 3-Phosphonooxypyruvate <=> 3-Phospho-D-glycerate. 3-Phospho-D-glycerate + NAD+ <=> 3-Phosphonooxypyruvate + NADH + H+ (R01513, EC 1.1.1.95). Catalysed by D-3-phosphoglycerate dehydrogenase / 2-oxoglutarate reductase: 120342357.
- O-Phospho-L-serine => L-Cysteine. O-Phospho-L-serine + Hydrogen sulfide <=> L-Cysteine + Orthophosphate (R07274, EC 2.5.1.47). Catalysed by cysteine synthase: 120331674.
- (2R)-3-Sulfolactate <=> 3-Sulfopyruvate. (2R)-3-Sulfolactate + NAD+ <=> 3-Sulfopyruvate + NADH + H+ (R07136, EC 1.1.1.37). Catalysed by malate dehydrogenase: 120329060; malate dehydrogenase: 120340711.

Compounds on the reference map, across all species:
S-Adenosyl-L-methionine; S-Adenosyl-L-homocysteine; Pyruvate; L-Alanine; L-Aspartate; Glutathione; Sulfate; L-Serine; L-Methionine; Sulfite; L-Cysteine; 2-Oxobutanoate; L-Homocysteine; 5'-Methylthioadenosine; 3-Phospho-D-glycerate; L-Homoserine; Hydrogen sulfide; Methanethiol; L-Aspartate 4-semialdehyde; L-Cystine; L-Cysteate; 3-Sulfino-L-alanine; D-Cysteine; Mercaptopyruvate; O-Acetyl-L-serine; O-Phospho-L-serine; O-Acetyl-L-homoserine; O-Succinyl-L-homoserine; S-Adenosylmethioninamine; 4-Methylthio-2-oxobutanoic acid; 1-Aminocyclopropane-1-carboxylate; L-Homocystine; Thiocysteine; Dehydroalanine; L-Cystathionine; (S)-2-Aminobutanoate; L-Methionine S-oxide; 4-Phospho-L-aspartate; 5-Methylthio-D-ribose; N-Formylmethionine; 3-Phosphonooxypyruvate; S-Inosyl-L-homocysteine; S-Ribosyl-L-homocysteine; S-Methyl-5-thio-D-ribose 1-phosphate; S-Methyl-5-thio-D-ribulose 1-phosphate; Nicotianamine; Aminoacyl-L-methionine; S-Glutathionyl-L-cysteine; 3-Sulfinylpyruvate; 3-Sulfopyruvate; 3-Mercaptolactate; S-Sulfo-L-cysteine; Ethylene; 3-(Methylthio)propanoate; Sulfur dioxide; 1-Deoxy-D-xylulose 5-phosphate; HSO3-; (S)-3-Sulfolactate; (2R)-3-Sulfolactate; 1,2-Dihydroxy-5-(methylthio)pent-1-en-3-one; 2,3-Diketo-5-methylthiopentyl-1-phosphate; 2-Hydroxy-3-keto-5-methylthiopentenyl-1-phosphate; N-Acyl-L-homoserine lactone; 5'-S-Methyl-5'-thioinosine; gamma-L-Glutamyl-L-2-aminobutyrate; Ophthalmate; S-Methyl-1-thio-D-xylulose 5-phosphate

The pathway described above: Cysteine and methionine metabolism - Styela clava (leathery sea squirt)
KEGG pathway sclv00270
Class: Metabolism > Amino acid metabolism

Cysteine and methionine are sulfur-containing amino acids. Cysteine is synthesized from serine through different pathways in different organism groups. In bacteria and plants, cysteine is converted from serine (via acetylserine) by transfer of hydrogen sulfide. In animals, methionine-derived homocysteine is used as sulfur source and its condensation product with serine (cystathionine) is converted to cysteine. Cysteine is metabolized to pyruvate in multiple routes. Methionine is an essential amino acid, which animals cannot synthesize. In bacteria and plants, methionine is synthesized from aspartate. S-Adenosylmethionine (SAM), synthesized from methionine and ATP, is a methyl group donor in many important transfer reactions including DNA methylation for regulation of gene expression. SAM may also be used to regenerate methionine in the methionine salvage pathway.

Modules complete in this genome:
- Methionine degradation (M00035)
- Cysteine biosynthesis, homocysteine + serine => cysteine (M00338)

Related pathways:
- Glycolysis / Gluconeogenesis; Alanine, aspartate and glutamate metabolism; Glycine, serine and threonine metabolism; Valine, leucine and isoleucine biosynthesis; Taurine and hypotaurine metabolism; Glutathione metabolism; Pyruvate metabolism; Propanoate metabolism; Pantothenate and CoA biosynthesis; Terpenoid backbone biosynthesis; Sulfur metabolism
